Organism: Coffea canephora
Source: MapMan bin assignment (PLAZA 5.0)

Genes assigned to this bin (2):
- Cc08_g09420
- Cc08_g09430

MapMan bin: Secondary metabolism > terpenoids > carotenoid biosynthesis > apocarotenoids > zaxinone synthase (ZAS)
Identifier: 9.1.6.3.3
Parent bin: Secondary metabolism > terpenoids > carotenoid biosynthesis > apocarotenoids
